Protoporphyrin-IX biosynthesis in Mus spicilegus

Class: Porphyrin-containing compound metabolism. Proteins placed by automatic annotation (unreviewed entries).

Sub-pathway: 5-aminolevulinate from glycine
Step 1 of 1: 5-aminolevulinate synthase (EC 2.3.1.37). Genes: ENSMSIG00000011029.1 (A0A8C6GYD2)
  succinyl-CoA + glycine + H(+) = 5-aminolevulinate + CO2 + CoA [RHEA:12921]

Sub-pathway: coproporphyrinogen-III from 5-aminolevulinate
Step 1 of 4: porphobilinogen synthase (EC 4.2.1.24). Genes: ENSMSIG00000013186.1 (A0A8C6H4S8)
  2 5-aminolevulinate = porphobilinogen + 2 H2O + H(+) [RHEA:24064]
Step 2 of 4: hydroxymethylbilane synthase (EC 2.5.1.61). Genes: ENSMSIG00000006985.1 (A0A8C6GKJ7)
  4 porphobilinogen + H2O = hydroxymethylbilane + 4 NH4(+) [RHEA:13185]
Step 3 of 4: uroporphyrinogen-III synthase (EC 4.2.1.75). Genes: ENSMSIG00000023927.1 (A0A8C6HX29)
  hydroxymethylbilane = uroporphyrinogen III + H2O [RHEA:18965]
Step 4 of 4: uroporphyrinogen decarboxylase (EC 4.1.1.37). Genes: ENSMSIG00000014179.1 (A0A8C6H4H1)
  uroporphyrinogen III + 4 H(+) = coproporphyrinogen III + 4 CO2 [RHEA:19865]
  uroporphyrinogen I + 4 H(+) = coproporphyrinogen I + 4 CO2 [RHEA:31239]

Sub-pathway: protoporphyrinogen-IX from coproporphyrinogen-III (O2 route)
Step 1 of 1: coproporphyrinogen oxidase (EC 1.3.3.3). Genes: ENSMSIG00000006251.1 (A0A8C6GJ02)
  coproporphyrinogen III + O2 + 2 H(+) = protoporphyrinogen IX + 2 CO2 + 2 H2O [RHEA:18257]

Sub-pathway: protoporphyrin-IX from protoporphyrinogen-IX
Step 1 of 1: protoporphyrinogen oxidase (EC 1.3.3.4). Genes: ENSMSIG00000024367.1 (A0A8C6I0D4)
  protoporphyrinogen IX + 3 O2 = protoporphyrin IX + 3 H2O2 [RHEA:25576]
